UDP-alpha-D-glucuronate biosynthesis in Bradyrhizobium oligotrophicum S58

Class: Nucleotide-sugar biosynthesis. Proteins placed by automatic annotation (unreviewed entries).

Sub-pathway: UDP-alpha-D-glucuronate from UDP-alpha-D-glucose
Step 1 of 1: UDP-glucose 6-dehydrogenase (EC 1.1.1.22). Genes: S58_68630 (M4ZGE7)
  UDP-alpha-D-glucose + 2 NAD(+) + H2O = UDP-alpha-D-glucuronate + 2 NADH + 3 H(+) [RHEA:23596]
